Lateral root development

Organism: Leersia perrieri
Source: Plant Reactome R-LPE-9030693; GO: lateral root development (GO:0048527)

Inferred computationally, by protein orthology, from the curated rice pathway; names of forms and residue numbers follow that pathway's proteins.

Part of: Root structure development
Contains the pathways:
- Lateral root initiation (followed by: Lateral root emergence)
- Lateral root emergence

Participating genes (sub-pathways included) (4): LPERR01G26810, LPERR02G01390, LPERR03G22160, LPERR05G03210